# Cellular respiration > oxidative phosphorylation > ATP synthase complex > peripheral MF1 subcomplex > subunit beta

Organism: Oryza sativa ssp. indica
Source: MapMan bin assignment (PLAZA 5.0)

Genes assigned to this bin (2):
- OsR498G0101784700.01
- OsR498G0511309000.01

Identifier: 2.4.6.2.2
Parent bin: Cellular respiration > oxidative phosphorylation > ATP synthase complex > peripheral MF1 subcomplex
